Tetrahydrofolate biosynthesis in Dactylococcopsis salina PCC 8305

Class: Cofactor biosynthesis. Proteins placed by automatic annotation (unreviewed entries).

Sub-pathway: 2-amino-4-hydroxy-6-hydroxymethyl-7,8-dihydropteridine diphosphate from 7,8-dihydroneopterin triphosphate
Step 3 of 4: dihydroneopterin aldolase (EC 4.1.2.25). Genes: Dacsa_2497 (K9YY99)
  7,8-dihydroneopterin = 6-hydroxymethyl-7,8-dihydropterin + glycolaldehyde [RHEA:10540]
Step 4 of 4: 2-amino-4-hydroxy-6-hydroxymethyldihydropteridine diphosphokinase (EC 2.7.6.3). Genes: Dacsa_1396 (K9YVF2)
  6-hydroxymethyl-7,8-dihydropterin + ATP = (7,8-dihydropterin-6-yl)methyl diphosphate + AMP + H(+) [RHEA:11412]

Sub-pathway: 7,8-dihydrofolate from 2-amino-4-hydroxy-6-hydroxymethyl-7,8-dihydropteridine diphosphate and 4-aminobenzoate
Step 1 of 2: dihydropteroate synthase (EC 2.5.1.15). Genes: Dacsa_1991 (K9YX06)
  (7,8-dihydropterin-6-yl)methyl diphosphate + 4-aminobenzoate = 7,8-dihydropteroate + diphosphate [RHEA:19949]
